Organism: Imhoffiella purpurea. Proteins placed by automatic annotation (unreviewed entries).

Member: 6-carboxytetrahydropterin synthase (EC 4.1.2.50). Genes: D779_1596 (W9V6V5), D779_1522 (W9V734)
  7,8-dihydroneopterin 3'-triphosphate + H2O = 6-carboxy-5,6,7,8-tetrahydropterin + triphosphate + acetaldehyde + 2 H(+) [RHEA:27966]
Member: 7-carboxy-7-deazaguanine synthase (EC 4.3.99.3). Genes: queE (D779_1595, W9VGX2)
  6-carboxy-5,6,7,8-tetrahydropterin + H(+) = 7-carboxy-7-carbaguanine + NH4(+) [RHEA:27974]
Member: 7-cyano-7-deazaguanine synthase (EC 6.3.4.20). Genes: queC (D779_1597, W9V7B6)
  7-carboxy-7-carbaguanine + NH4(+) + 2 ATP = 7-cyano-7-carbaguanine + 2 AMP + 2 diphosphate + 2 H(+) [RHEA:27982]

Pathway: 7-cyano-7-deazaguanine biosynthesis (purine metabolism) in Imhoffiella purpurea.
